Organism: Boechera stricta
Source: BstrictaCyc enzyme list, placed on PMN pathways by enzyme name (computationally predicted pathway/genome database)

Reaction steps:
1. ammonium + L-glutamate + ATP => H+ + L-glutamine + ADP + phosphate (EC 6.3.1.2)
   enzyme: glutamine synthetase, encoded by Bostr.19424s0888, Bostr.9638s0080, Bostr.11793s0072, Bostr.26959s0298, Bostr.29044s0054, Bostr.25219s0551, Bostr.2902s0394
2. 2-oxoglutarate + L-glutamine + 2 reduced ferredoxin [iron-sulfur] cluster + 2 H+ => 2 L-glutamate + 2 oxidized ferredoxin [iron-sulfur] cluster (EC 1.4.7.1)
   enzyme: glutamate dehydrogenase (ferredoxin), encoded by Bostr.2128s0032, Bostr.9345s0009
3. L-glutamine + 2-oxoglutarate + NADH + H+ => 2 L-glutamate + NAD+ (EC 1.4.1.14)
   enzyme: glutamate synthase, encoded by Bostr.11352s0002, Bostr.26833s0936

Genes (11): Bostr.19424s0888, Bostr.9638s0080, Bostr.11793s0072, Bostr.26959s0298, Bostr.29044s0054, Bostr.25219s0551, Bostr.2902s0394, Bostr.2128s0032, Bostr.9345s0009, Bostr.11352s0002, Bostr.26833s0936

Pathway name: superpathway of ammonia assimilation (plants)

Identifier: PWY-3282
Synonyms: GS/GOGAT pathway
Pathway class: Ammonia Assimilation
Sub-pathways: ammonia assimilation cycle II; ammonia assimilation cycle I
Evidence in the reference record: curator inference

Summary (from the reference record of this pathway):
The primary nitrogen assimilation routes in photosynthetic eukaryotes and prokaryotes are nitrogen fixation, nitrate assimilation, and ammonia assimilation. Ammonia is liberated by photorespiration, protein and amino acid metabolism, and the breakdown of nitrogen transport compounds. The rate of ammonia generation during photorespiration is about 10 times the rate of nitrate assimilation. The ammonia released from photorespiration is immediately re-assimilated via the ammonia assimilation cycle. The net result of this cycle is the conversion of one molecule of ammonia to one molecule of glutamate at the expense of one ATP molecule. The pathway includes two steps catalyzed by glutamine synthetase (GS) and glutamate synthase (also known as glutamine oxoglutarate aminotansferase or GOGAT), and thus is often referred to as the GS/GOGAT pathway. Two types of GOGAT are known in photosynthetic organisms - NADH-dependent, and ferredoxin-dependent. NADH-GOGAT is found in the nucleus of vascular plants, fungi, and diatoms. The ferredoxin-dependent enzyme is only found in Cyanobacteria and photosynthetic eukaryotes. Plants possess both enzymes. An NADPH-dependent version of GOGAT is found in non-photosynthetic bacteria and archaea (see ammonia assimilation cycle III).
